Pyridoxal 5'-phosphate salvage in Marinimicrobium koreense

Class: Cofactor metabolism. Proteins placed by automatic annotation (unreviewed entries).

Sub-pathway: pyridoxal 5'-phosphate from pyridoxine 5'-phosphate
Step 1 of 1: pyridoxal 5'-phosphate synthase (EC 1.4.3.5). Genes: pdxH (EDC38_1155, A0A3N1NZ21)
  pyridoxine 5'-phosphate + O2 = pyridoxal 5'-phosphate + H2O2 [RHEA:15149]
  pyridoxamine 5'-phosphate + O2 + H2O = pyridoxal 5'-phosphate + H2O2 + NH4(+) [RHEA:15817]
